# Vesicle trafficking > post-Golgi trafficking > clathrin coated vesicle (CCV) machinery > TPLATE cargo co-adaptor complex > component TWD40

Organism: Ceratophyllum demersum
Source: MapMan bin assignment (PLAZA 5.0)

Genes assigned to this bin (4):
- CDE05G0324
- CDE05G0341
- CDE05G1509
- CDE09G0721

Identifier: 22.3.1.7.4
Parent bin: Vesicle trafficking > post-Golgi trafficking > clathrin coated vesicle (CCV) machinery > TPLATE cargo co-adaptor complex
